Organism: Beta vulgaris
Source: MapMan bin assignment (PLAZA 5.0)

Genes assigned to this bin (1):
- EL10Ac4g10318

MapMan bin: Cell cycle organisation > DNA replication > endoreduplication > somatic DNA topoisomerase VI complex > subunit TOP6B
Identifier: 13.2.6.1.2
Parent bin: Cell cycle organisation > DNA replication > endoreduplication > somatic DNA topoisomerase VI complex
